N-glycan degradation in Fusobacterium necrophorum subsp funduliforme Fnf 1007
Subsystem of AGORA2 Fusobacterium necrophorum subsp funduliforme Fnf 1007, a genome-scale metabolic model of Fusobacterium necrophorum subsp funduliforme Fnf 1007, version 2.01. It holds 4 reactions and 4 genes.

1. 1-beta-Aspartyl-N-acetyl-D-glucosaminylamine L-asparaginohydrolase (AAGAAH)
   N4-(Acetyl-Beta-D-Glucosaminyl)Asparagine + H2O <=> N-acetyl-D-glucosamine + L-asparagine  (cytosol)
   Genes: WP_035899610.1

2. CMP-N-acetylneuraminate:alpha-N-acetylneuraminyl-2,3-beta-D-galactoside alpha-2,8-N-acetylneuraminyltransferase (ANANBGANANT)
   CMP-N-acetyl-beta-neuraminate(2-) + alpha-N-acetylneuraminosyl-(2->3)-beta-D-galactosyl-(1->4)-beta-D-glucosylceramide(1-) <=> CMP + GD3 + H+  (cytosol)
   Genes: HMPREF1127_RS03170

3. CMP-N-acetylneuraminate:alpha-N-acetylneuraminyl-2,3-beta-D-galactoside alpha-2,8-N-acetylneuraminyltransferase (ANANGAANT)
   alpha-N-Acetylneuraminyl-2,3-beta-D-galactosyl-R + CMP-N-acetyl-beta-neuraminate(2-) <=> alpha-N-Acetylneuraminyl-2,8-alpha-N-acetylneuraminyl-2,3-beta-D- galactosyl-R + CMP + H+  (cytosol)
   Genes: HMPREF1127_RS03170

4. UDP-alpha-D-galactose:D-galactosyl-(1->4)-beta-D-glucosyl-R 3-beta-galactosyltransferase (GALGGT)
   D-Galactosyl-1,4-beta-D-glucosyl-R + UDP-D-galactose(2-) <=> D-Galactosyl-1,3-beta-D-galactosyl-1,4-beta-D-glucosyl-R + H+ + UDP  (cytosol)
   Genes: HMPREF1127_RS09005 or WP_005964178.1

Genes: WP_035899610.1, HMPREF1127_RS03170, HMPREF1127_RS09005, WP_005964178.1